A KEGG organism pathway
Organism: Neophocaena asiaeorientalis asiaeorientalis (Yangtze finless porpoise) (Eukaryotes > Animals > Mammals > Artiodactyla)
Projected from a reference pathway through KEGG orthologs, so not all of it need apply to this organism.

Interactions and regulation (reference wiring, genes placed by orthology):
Key: -> activation, -| inhibition, => induced expression, =| repressed expression, --- binding, -+- dissociation, ..> indirect effect, -/- lost interaction, ... state change.
the complex of WASF1 + ABI2 + BRK1/112393429 [C3ORF10] + NCKAP1L/NCKAP1 + CYFIP1/CYFIP2 -> ARPC5 group (ARPC5, ARPC5L, ARPC4, ARPC3, ARPC1A, ARPC1B, ACTR3, ACTR3B, ACTR2, ARPC2)
ARPC5 group -> ACTG1/ACTB
WNT16 group (WNT16, WNT4, WNT1, WNT2, WNT2B, WNT3, WNT3A, WNT5B, WNT5A, WNT6, WNT7B, WNT7A, WNT8B, WNT8A, WNT10B, WNT10A, WNT11, WNT9B, WNT9A) -> the complex of LRP6/LRP5 + FZD9 group (FZD9, FZD10, FZD2, FZD5, FZD3, FZD7, FZD1, FZD4, FZD6, 112413704 [FZD5_8])
the complex of LRP6/LRP5 + FZD9 group -> DVL2/DVL1/DVL3
DVL2/DVL1/DVL3 -| the complex of GSK3B + AXIN1/AXIN2 + APC2/APC
CDH2 group (CDH2, CDH3, CDH4, CDH5, CDH7, CDH11, CDH12, CDH13, CDH15, CDH16, CDH17, CDH18, CDH20, CDH19, CDH26, CDH23, CDH22, CDH1, 112413734 [CDH10]) -+- CTNND1/CTNND2; CTNNB1
CTNND1/CTNND2 -> VAV1/VAV2/112397808 [VAV]
CTNND1/CTNND2 -| RHOA
VAV1/VAV2/112397808 [VAV] -> CDC42; RAC1/RAC2/RAC3
RHOA -> ROCK1/ROCK2
ROCK1/ROCK2 -> CHUK/IKBKB/IKBKG (indirect effect)
CHUK/IKBKB/IKBKG phosphorylates NFKBIA
NFKBIA -+- the complex of NFKB1 + RELA
CTNNB1 -> CTNNB1 (indirect effect)
CTNNB1 -+- CTNNA1 group (CTNNA1, CTNNA3, CTNNA2, 112400428 [CTNNA])
CTNNB1 -> the complex of LEF1 group (LEF1, TCF7, TCF7L2, TCF7L1) + EP300/CREBBP
CTNNA1 group -| CHUK/IKBKB/IKBKG
GSK3B -| CTNNB1 (phosphorylation)
the complex of 112404483 [PCDHA] + PCDHB1/PCDHB6/112404376 [PCDHB] + PCDHGC4 -| PTK2B; PTK2
PTK2B -| RAC1/RAC2/RAC3
PTK2B -| GSK3B (phosphorylation)
RAC1/RAC2/RAC3 -> WASF1
PCDHGC4 -> AXIN1/AXIN2 (indirect effect)
AXIN1/AXIN2 -> the complex of GSK3B + APC2/APC + CSNK1A1
PCDHGC4 -| CTNNB1
PPP1R1B -| PPP1CB/PPP1CA/PPP1CC
CDH2 group --- CTNNB1; JUP; CTNND1/CTNND2
CDH2 group -> EGFR/ERBB2; FGFR1; MET; FLT4/KDR; IGF1R; PDGFRA/PDGFRB
CTNND1/CTNND2 -> ARHGAP35
ARHGAP35 -| RHOA
JUP --- CTNNA1 group
CTNNA1 group --- WTIP/AJUBA/LIMD1; ACTG1/ACTB; FMN1 group (FMN1, AFDN, LIMA1, TJP1, VCL, ACTN4, ACTN1)
CTNNA1 group -> the complex of WWC1 + NF2
WTIP/AJUBA/LIMD1 -> the complex of TEAD4 group (TEAD4, TEAD1, TEAD3, TEAD2, 112411262 [TEAD]) + YAP1/WWTR1 (indirect effect)
WTIP/AJUBA/LIMD1 -| the complex of LATS1/LATS2 + MOB1B/MOB1A
the complex of LATS1/LATS2 + MOB1B/MOB1A -| the complex of TEAD4 group + YAP1/WWTR1 (phosphorylation)
FMN1 group --- ACTG1/ACTB
CTNNB1 --- CTNNA1 group
WWC1 -> the complex of LATS1/LATS2 + MOB1B/MOB1A
NF2 -> the complex of SAV1 + STK3/112401545 [STK3]
the complex of SAV1 + STK3/112401545 [STK3] -> LATS1/LATS2 (phosphorylation)
PCDH20 group (PCDH20, PCDH9, PCDH1, PCDH7, 112411606 [PCDHD1]) -| PPP1CB/PPP1CA/PPP1CC; CTNNB1
PCDH18 group (PCDH18, PCDH10, PCDH19, PCDH12, PCDH8, PCDH17) -> the complex of GSK3B + APC2/APC + CSNK1A1 (indirect effect)
PCDH18 group -> TAOK1/TAOK2/TAOK3
PCDH18 group --- CDH2/CDH11
TAOK1/TAOK2/TAOK3 -> MAP2K3 (phosphorylation)
MAP2K3 -> MAPK12 group (MAPK12, MAPK11, MAPK14, MAPK13) (phosphorylation)
MAPK12 group -> the complex of CDH2 + PCDH18 group + TAOK1/TAOK2/TAOK3
EGFR/ERBB2 -> RRAS2 group (RRAS2, MRAS, HRAS, KRAS, NRAS, RRAS, 112404921 [RRAS2]) (indirect effect)
RRAS2 group -> RAF1
RAF1 -> MAP2K1/MAP2K2 (phosphorylation)
MAP2K1/MAP2K2 -> MAPK3/MAPK1 (phosphorylation)
PCDH18 group --- CDH2; the complex of WASF1 + ABI2 + BRK1/112393429 [C3ORF10] + NCKAP1L/NCKAP1 + CYFIP1/CYFIP2
the complex of WASF1 + ABI2 + BRK1/112393429 [C3ORF10] + NCKAP1L/NCKAP1 + CYFIP1/CYFIP2 -> ARPC5 group
ACTG1/ACTB -> CDH2; GABRR2 group (GABRR2, GABRR1, GABRR3, GABRA2, GABRA4, GABRA5, GABRA1, GABRA6, GABRA3, GABRB1, GABRB3, GABRB2, GABRD, GABRE, GABRG1, GABRG2, GABRG3, GABRP, GABRQ) (indirect effect)
PCDH18 group --- GABRR2 group
DSG1 --- ERBIN
ERBIN -| SHOC2
SHOC2 -> RRAS2 group
DSG3 --- PKP1
PKP1 -| the complex of YWHAQ group (YWHAQ, YWHAB, YWHAZ, YWHAE, YWHAG, YWHAH, 112407567 [YWHAB_Q_Z], 112403328 [YWHAG_H]) + YAP1/WWTR1
PKP2 -> YAP1/WWTR1 (indirect effect)
PCDH15 --- CDH23
CDH23 --- USH1C/USH1G
USH1C/USH1G --- MYO1B group (MYO1B, MYO1E, MYO1C, MYO1A, MYO1D, MYO1H, MYO1G, MYO1F, MYO7A)
CDH23 --- PCDH15
PCDH15 --- the complex of LHFPL4 group (LHFPL4, LHFPL1, LHFPL3, LHFPL6, LHFPL2, LHFPL5) + TMIE + TMC1 group (TMC1, TMC4, TMC3, TMC2, TMC7, TMC5, TMC8, TMC6) + CIB2
WNT16 group -> the complex of LRP6/LRP5 + FZD9 group
the complex of LRP6/LRP5 + FZD9 group -> CTNNB1 (indirect effect)
CTNNB1 -> the complex of LEF1 group + EP300/CREBBP
the complex of DSG1/DSG2/DSG3 + 112408361 [DSC2]/112408351 [DSC3] --- the complex of PKP3/PKP1/PKP2 + DSP + JUP
the complex of DSG1/DSG2/DSG3 + 112408361 [DSC2]/112408351 [DSC3] -> GJA1; SCN3B group (SCN3B, SCN1B, SCN2B, SCN4B, SCN5A) (indirect effect)
the complex of PKP3/PKP1/PKP2 + DSP + JUP --- KRT18 group (KRT18, KRT36, KRT15, KRT19, KRT24, KRT84, KRT85, KRT7, KRT80, KRT4, KRT78, KRT8, DES, VIM, 112397943 [KRT1], 112397950 [KRT1], 112398440 [KRT1], 112398445 [KRT1], 112398455 [KRT1], 112398582 [KRT1], 112398655 [KRT1], 112399192 [KRT1], 112399197 [KRT1], 112399209 [KRT1], 112393981 [KRT2], 112393983 [KRT2], 112393986 [KRT2], 112394078 [KRT2], 112394226 [KRT2], 112395324 [KRT2])
JUP -| CTNNB1
DCHS2/DCHS1 --- FAT4
FAT4 --- AMOTL1/AMOTL2; the complex of MPDZ + PALS1; ATN1/RERE
CELSR2/CELSR1 --- the complex of CELSR2/CELSR1 + VANGL2/VANGL1
FAT3/FAT2/FAT1 --- ATN1/RERE; ABI2 group (ABI2, NCKAP1L, NCKAP1, CYFIP1, CYFIP2, BRK1, WASF1, 112393429 [C3ORF10]); EVL/ENAH/VASP
VANGL2/VANGL1 -> PRICKLE1 group (PRICKLE1, PRICKLE3, PRICKLE2, PRICKLE4)
WNT5B/WNT5A/WNT11 -> the complex of CELSR2/CELSR1 + FZD9 group
the complex of CELSR2/CELSR1 + FZD9 group -> the complex of DVL2/DVL1/DVL3 + ANKRD6
the complex of DVL2/DVL1/DVL3 + ANKRD6 -> DAAM1/DAAM2
the complex of DVL2/DVL1/DVL3 + ANKRD6 -> RAC1/RAC2/RAC3 (indirect effect)
DAAM1/DAAM2 -+- RHOA
RHOA -> MAPK8/MAPK10/MAPK9 (indirect effect)
RAC1/RAC2/RAC3 -> MAPK8/MAPK10/MAPK9 (indirect effect)

Genes:
WNT2 (112408222): protein Wnt-2 [K00182]
WNT2B (112413029): protein Wnt-2b isoform X1 [K00182]
WNT3 (112410477): proto-oncogene Wnt-3 [K00312]
WNT3A (112413363): protein Wnt-3a [K00312]
WNT4 (112414265): protein Wnt-4 isoform X1 [K00408]
WNT5B (112391774): protein Wnt-5b [K00444]
WNT5A (112400593): protein Wnt-5a isoform X1 [K00444]
WNT6 (112411853): protein Wnt-6 [K00445]
WNT7B (112394578): protein Wnt-7b isoform X1 [K00572]
WNT7A (112411995): protein Wnt-7a [K00572]
WNT8B (112392982): protein Wnt-8b [K00714]
WNT8A (112404476): protein Wnt-8a [K00714]
WNT9B (112410284): protein Wnt-9b [K01064]
WNT9A (112413204): protein Wnt-9a [K01064]
WNT10B (112394239): protein Wnt-10b [K01357]
WNT10A (112411902): protein Wnt-10a [K01357]
WNT11 (112408006): protein Wnt-11 isoform X1 [K01384]
WNT16 (112408236): protein Wnt-16 [K01558]
APC2 (112396302): adenomatous polyposis coli protein 2 [K02085]
APC (112398645): adenomatous polyposis coli protein isoform X1 [K02085]
CTNNB1 (112405503): catenin beta-1 [K02105]
AXIN1 (112409352): axin-1 isoform X1 [K02157]
FZD2 (112410297): frizzled-2 [K02235]
FZD3 (112414984): frizzled-3 [K02329]
DVL2 (112390405): segment polarity protein dishevelled homolog DVL-2 isoform X1 [K02353]
DVL1 (112409865): segment polarity protein dishevelled homolog DVL-1 [K02353]
DVL3 (112415175): segment polarity protein dishevelled homolog DVL-3 isoform X1 [K02353]
FZD4 (112412116): frizzled-4 [K02354]
FZD5 (112395239): frizzled-5 [K02375]
112413704: LOW QUALITY PROTEIN: frizzled-8-like [K02375]
FZD6 (112399709): frizzled-6 [K02376]
FZD7 (112407859): frizzled-7 [K02432]
FZD1 (112413270): frizzled-1 [K02432]
NFKB1 (112393728): nuclear factor NF-kappa-B p105 subunit isoform X1 [K02580]
TCF7 (112399678): transcription factor 7 isoform X1 [K02620]
HRAS (112402519): GTPase HRas isoform X1 [K02833]
FZD9 (112401141): frizzled-9 [K02842]
FZD10 (112408809): frizzled-10 [K02842]
LRP6 (112391705): low-density lipoprotein receptor-related protein 6 isoform X1 [K03068]
LRP5 (112402333): low-density lipoprotein receptor-related protein 5 isoform X1 [K03068]
GSK3B (112415982): glycogen synthase kinase-3 beta isoform X1 [K03083; EC 2.7.11.26]
WNT1 (112394416): proto-oncogene Wnt-1 [K03209]
EGFR (112412693): epidermal growth factor receptor isoform X1 [K04361; EC 2.7.10.1]
FGFR1 (112413123): fibroblast growth factor receptor 1 [K04362; EC 2.7.10.1]
PDGFRA (112400744): platelet-derived growth factor receptor alpha [K04363; EC 2.7.10.1]
RAF1 (112407243): RAF proto-oncogene serine/threonine-protein kinase isoform X1 [K04366; EC 2.7.11.1]
MAP2K1 (112393112): dual specificity mitogen-activated protein kinase kinase 1 [K04368; EC 2.7.12.2]
MAP2K2 (112400165): dual specificity mitogen-activated protein kinase kinase 2 [K04369; EC 2.7.12.2]
MAPK3 (112399342): mitogen-activated protein kinase 3 [K04371; EC 2.7.11.24]
MAPK1 (112412232): mitogen-activated protein kinase 1 [K04371; EC 2.7.11.24]
AXIN2 (112410145): axin-2 [K04385]
RAC1 (112399896): ras-related C3 botulinum toxin substrate 1 [K04392]
CDC42 (112414286): cell division control protein 42 homolog [K04393]
112401545: LOW QUALITY PROTEIN: serine\/threonine-protein kinase 3-like [K04412]
STK3 (112407351): serine\/threonine-protein kinase 3 [K04412]
TAOK1 (112392824): serine\/threonine-protein kinase TAO1 [K04429; EC 2.7.11.1]
TAOK2 (112399199): serine\/threonine-protein kinase TAO2 isoform X1 [K04429; EC 2.7.11.1]
TAOK3 (112408738): serine\/threonine-protein kinase TAO3 [K04429; EC 2.7.11.1]
MAP2K3 (112404892): dual specificity mitogen-activated protein kinase kinase 3 [K04432; EC 2.7.12.2]
MAPK8 (112395723): mitogen-activated protein kinase 8 isoform X1 [K04440; EC 2.7.11.24]
MAPK10 (112412478): mitogen-activated protein kinase 10 isoform X1 [K04440; EC 2.7.11.24]
MAPK9 (112413113): mitogen-activated protein kinase 9 isoform X1 [K04440; EC 2.7.11.24]
MAPK12 (112394646): mitogen-activated protein kinase 12 isoform X1 [K04441; EC 2.7.11.24]
MAPK11 (112394700): mitogen-activated protein kinase 11 [K04441; EC 2.7.11.24]
MAPK14 (112413792): mitogen-activated protein kinase 14 isoform X1 [K04441; EC 2.7.11.24]
MAPK13 (112413934): mitogen-activated protein kinase 13 isoform X1 [K04441; EC 2.7.11.24]
CHUK (112392983): inhibitor of nuclear factor kappa-B kinase subunit alpha isoform X1 [K04467; EC 2.7.11.10]
TCF7L1 (112399043): transcription factor 7-like 1 isoform X1 [K04490]
TCF7L2 (112406953): transcription factor 7-like 2 isoform X1 [K04491]
LEF1 (112397669): lymphoid enhancer-binding factor 1 isoform X1 [K04492]
EP300 (112394621): histone acetyltransferase p300 [K04498; EC 2.3.1.48]
CREBBP (112409521): CREB-binding protein [K04498; EC 2.3.1.48]
PSEN1 (112394837): presenilin-1 isoform X1 [K04505; EC 3.4.23.-]
VANGL2 (112403407): vang-like [K04510]
VANGL1 (112413063): vang-like [K04510]
PRICKLE1 (112396667): prickle [K04511]
PRICKLE3 (112399845): prickle [K04511]
PRICKLE2 (112400619): prickle [K04511]
PRICKLE4 (112413936): prickle [K04511]
DAAM1 (112390514): disheveled-associated activator of morphogenesis 1 [K04512]
DAAM2 (112413883): disheveled-associated activator of morphogenesis 2 [K04512]
RHOA (112395211): transforming protein RhoA [K04513]
ROCK1 (112408295): rho-associated protein kinase 1 isoform X1 [K04514; EC 2.7.11.39]
PSEN2 (112395675): presenilin-2 isoform X1 [K04522; EC 3.4.23.-]
CELSR1 (112394579): cadherin EGF LAG seven-pass G-type receptor 1 [K04600]
CELSR2 (112397811): cadherin EGF LAG seven-pass G-type receptor 2 isoform X1 [K04601]
NFKBIA (112411167): NF-kappa-B inhibitor alpha [K04734]
RELA (112402272): transcription factor p65 [K04735]
SCN5A (112415783): voltage-gated sodium channel type V alpha [K04838]
SCN1B (112392294): voltage-gated sodium channel type I beta [K04845]
SCN2B (112404014): voltage-gated sodium channel type II beta [K04846]
SCN3B (112396849): voltage-gated sodium channel type III beta [K04847]
SCN4B (112404025): voltage-gated sodium channel type IV beta [K04848]
ERBB2 (112398419): receptor tyrosine-protein kinase erbB-2 [K05083; EC 2.7.10.1]
IGF1R (112390977): insulin-like growth factor 1 receptor isoform X1 [K05087; EC 2.7.10.1]
PDGFRB (112391109): platelet-derived growth factor receptor beta isoform X1 [K05089; EC 2.7.10.1]
FLT4 (112413371): vascular endothelial growth factor receptor 3 isoform X1 [K05097; EC 2.7.10.1]
KDR (112400779): vascular endothelial growth factor receptor 2 isoform X1 [K05098; EC 2.7.10.1]
MET (112408223): hepatocyte growth factor receptor isoform X1 [K05099; EC 2.7.10.1]
RYK (112400465): tyrosine-protein kinase RYK [K05128; EC 2.7.10.1]
GABRA2 (112390670): gamma-aminobutyric acid receptor subunit alpha [K05175]
GABRA4 (112390673): gamma-aminobutyric acid receptor subunit alpha [K05175]
GABRA5 (112397536): gamma-aminobutyric acid receptor subunit alpha [K05175]
GABRA1 (112405094): gamma-aminobutyric acid receptor subunit alpha [K05175]
GABRA6 (112405099): gamma-aminobutyric acid receptor subunit alpha [K05175]
GABRA3 (112409759): gamma-aminobutyric acid receptor subunit alpha [K05175]
GABRB1 (112390625): gamma-aminobutyric acid receptor subunit beta [K05181]
GABRB3 (112397545): gamma-aminobutyric acid receptor subunit beta [K05181]
GABRB2 (112403245): gamma-aminobutyric acid receptor subunit beta [K05181]
GABRD (112409881): gamma-aminobutyric acid receptor subunit delta [K05184]
GABRE (112402240): gamma-aminobutyric acid receptor subunit epsilon [K05185]
GABRG1 (112390674): gamma-aminobutyric acid receptor subunit gamma [K05186]
GABRG2 (112405101): gamma-aminobutyric acid receptor subunit gamma [K05186]
GABRG3 (112412832): gamma-aminobutyric acid receptor subunit gamma [K05186]
GABRP (112405130): gamma-aminobutyric acid receptor subunit pi [K05189]
GABRR2 (112401210): gamma-aminobutyric acid receptor subunit rho [K05190]
GABRR1 (112401240): gamma-aminobutyric acid receptor subunit rho [K05190]
GABRR3 (112409244): gamma-aminobutyric acid receptor subunit rho [K05190]
GABRQ (112412355): gamma-aminobutyric acid receptor subunit theta [K05192]
ATN1 (112391699): atrophin-1 (dentatorubral-pallidoluysian atrophy protein) [K05626]
RERE (112402840): arginine-glutamic acid dipeptide repeats protein [K05628]
CDH1 (112392355): cadherin-1 [K05689]
CTNND1 (112402237): catenin (cadherin-associated protein), delta 1 [K05690]
112400428: LOW QUALITY PROTEIN: catenin alpha-1-like [K05691]
CTNNA1 (112404357): catenin alpha-1 [K05691]
CTNNA3 (112413534): LOW QUALITY PROTEIN: catenin alpha-3 [K05691]
CTNNA2 (112414111): catenin alpha-2 isoform X1 [K05691]
ACTG1 (112410217): actin, cytoplasmic 2 [K05692]
ACTB (112412020): actin, cytoplasmic 1 [K05692]
ACTN4 (112392202): alpha-actinin-4 isoform X1 [K05699]
ACTN1 (112396096): alpha-actinin-1 isoform X1 [K05699]
VCL (112396989): vinculin isoform X1 [K05700]
TJP1 (112398291): tight junction protein 1 [K05701]
AFDN (112399640): afadin [K05702]
PTK2 (112397030): focal adhesion kinase 1 isoform X1 [K05725; EC 2.7.10.2]
112397808: guanine nucleotide exchange factor VAV3-like [K05730]
VAV1 (112400141): proto-oncogene vav isoform X1 [K05730]
VAV2 (112411268): guanine nucleotide exchange factor VAV2 [K05730]
ARHGAP35 (112415395): rho GTPase-activating protein 35 [K05732]
ENAH (112404972): enabled [K05746]
CYFIP1 (112401185): cytoplasmic FMR1 interacting protein [K05749]
CYFIP2 (112409809): cytoplasmic FMR1 interacting protein [K05749]
NCKAP1L (112393970): NCK-associated protein 1 [K05750]
NCKAP1 (112414379): NCK-associated protein 1 [K05750]
ABI2 (112395246): abl interactor 2 [K05751]
112393429: chromosome 3 open reading frame 10 [K05752]
BRK1 (112412922): chromosome 3 open reading frame 10 [K05752]
WASF1 (112396956): wiskott-Aldrich syndrome protein family member 1 [K05753]
ARPC5 (112391203): actin-related protein 2/3 complex subunit 5 [K05754]
ARPC5L (112411350): actin-related protein 2/3 complex subunit 5-like protein [K05754]
ARPC4 (112412859): actin-related protein 2/3 complex subunit 4 [K05755]
ARPC3 (112408814): actin-related protein 2/3 complex subunit 3 [K05756]
ARPC1A (112400002): actin-related protein 2/3 complex subunit 1A [K05757]
ARPC1B (112400003): actin-related protein 2/3 complex subunit 1B [K05757]
ARPC2 (112411834): actin-related protein 2/3 complex subunit 2 [K05758]
PTK2B (112414976): protein-tyrosine kinase 2-beta isoform X1 [K05871; EC 2.7.10.2]
PALS1 (112401172): MAGUK p55 subfamily member 5 [K06091]
MPDZ (112410087): multiple PDZ domain protein [K06095]
AMOTL1 (112390367): angiomotin like [K06104]
AMOTL2 (112400490): angiomotin like [K06104]
PSENEN (112392307): gamma-secretase subunit PEN-2 [K06170]
NCSTN (112403035): nicastrin [K06171]
APH1B (112393161): gamma-secretase subunit APH-1B [K06172]
APH1A (112413770): gamma-secretase subunit APH-1A [K06172]
PPP1CB (112390556): serine/threonine-protein phosphatase PP1-beta catalytic subunit [K06269; EC 3.1.3.16]
PPP1CA (112402102): serine/threonine-protein phosphatase PP1-alpha catalytic subunit [K06269; EC 3.1.3.16]
PPP1CC (112408799): serine/threonine-protein phosphatase PP1-gamma catalytic subunit isoform X1 [K06269; EC 3.1.3.16]
VASP (112415274): vasodilator-stimulated phosphoprotein isoform X1 [K06274]
CDH5 (112392194): cadherin-5 [K06533]
YWHAE (112392764): 14-3-3 protein epsilon [K06630]
MOB1B (112405626): MOB kinase activator 1 [K06685]
MOB1A (112413638): MOB kinase activator 1 [K06685]
ADAM10 (112410577): disintegrin and metalloproteinase domain-containing protein 10 [K06704; EC 3.4.24.81]
CDH2 (112395927): cadherin-2 [K06736]
CDH3 (112392367): cadherin 3, type 1, P-cadherin [K06796]
CDH4 (112402965): cadherin 4, type 1, R-cadherin [K06797]
CDH7 (112406145): cadherin 7, type 2 [K06799]
112413734: cadherin 10, type 2, T2-cadherin [K06802]
CDH11 (112392158): cadherin 11, type 2, OB-cadherin [K06803]
CDH12 (112390969): cadherin 12, type 2, N-cadherin 2 [K06804]
CDH18 (112397508): cadherin 18, type 2 [K06805]
CDH19 (112406167): cadherin 19, type 2 [K06806]
CDH20 (112406148): cadherin 20, type 2 [K06807]
CDH13 (112393532): cadherin 13, H-cadherin [K06808]
CDH15 (112393330): cadherin 15, M-cadherin [K06809]
CDH16 (112392204): cadherin 16, KSP-cadherin [K06810]
CDH17 (112413481): cadherin 17, LI cadherin [K06811]
CDH22 (112400841): cadherin 22 [K06812]
CDH23 (112396175): cadherin 23 [K06813]
IKBKB (112413114): inhibitor of nuclear factor kappa-B kinase subunit beta isoform X1 [K07209; EC 2.7.11.10]
IKBKG (112400454): NF-kappa-B essential modulator isoform X1 [K07210]
GJA1 (112409181): gap junction alpha-1 protein [K07372]
DSG1 (112408353): desmoglein 1 [K07596]
DSG2 (112408341): desmoglein 2 [K07597]
DSG3 (112408358): desmoglein 3 [K07598]
112408361: desmocollin-2-like [K07601]
112408351: desmocollin 3 [K07602]
KRT18 (112393948): keratin, type I cytoskeletal 18 [K07604]
112397943: keratin, type I microfibrillar 48 kDa, component 8C-1-like [K07604]
112397950: keratin, type I cytoskeletal 12-like isoform X1 [K07604]
KRT36 (112398412): keratin, type I cuticular Ha6 [K07604]
112398440: keratin, type I cytoskeletal 14-like [K07604]
112398445: keratin, type I cytoskeletal 17-like isoform X1 [K07604]
112398455: LOW QUALITY PROTEIN: keratin, type I cytoskeletal 16-like [K07604]
112398582: keratin, type I cytoskeletal 13-like [K07604]
112398655: LOW QUALITY PROTEIN: keratin, type I cytoskeletal 42-like [K07604]
KRT15 (112398665): keratin, type I cytoskeletal 15 [K07604]
KRT19 (112398674): keratin, type I cytoskeletal 19 [K07604]
KRT24 (112398764): LOW QUALITY PROTEIN: keratin, type I cytoskeletal 24 [K07604]
112399192: LOW QUALITY PROTEIN: keratin, type I cuticular Ha5-like [K07604]
112399197: LOW QUALITY PROTEIN: keratin, type I cuticular Ha2-like [K07604]
112399209: keratin, type I cytoskeletal 26-like [K07604]
112393981: LOW QUALITY PROTEIN: keratin, type II cytoskeletal 71-like [K07605]
112393983: LOW QUALITY PROTEIN: keratin, type II cuticular Hb2-like [K07605]
KRT84 (112393984): LOW QUALITY PROTEIN: keratin, type II cuticular Hb4 [K07605]
112393986: LOW QUALITY PROTEIN: keratin, type II microfibrillar, component 7C-like [K07605]
KRT85 (112394050): LOW QUALITY PROTEIN: keratin, type II cuticular Hb5 [K07605]
KRT7 (112394051): keratin, type II cytoskeletal 7 [K07605]
KRT80 (112394053): keratin, type II cytoskeletal 80 isoform X1 [K07605]
112394078: keratin, type II cytoskeletal 6A-like [K07605]
KRT4 (112394090): keratin, type II cytoskeletal 4 [K07605]
KRT78 (112394156): keratin, type II cytoskeletal 78 [K07605]
112394226: keratin, type II cytoskeletal 5 [K07605]
KRT8 (112394252): keratin, type II cytoskeletal 8 [K07605]
112395324: LOW QUALITY PROTEIN: keratin, type II cytoskeletal 8-like [K07605]
VIM (112402877): vimentin [K07606]
DES (112411908): desmin [K07610]
KRAS (112391643): GTPase KRas isoform X1 [K07827]
NRAS (112413065): GTPase NRas [K07828]
RRAS (112415390): ras-related protein R-Ras [K07829]
112404921: LOW QUALITY PROTEIN: ras-related protein R-Ras2-like [K07830]
RRAS2 (112407609): ras-related protein R-Ras2 [K07830]
MRAS (112403338): ras-related protein M-Ras [K07831]
RAC2 (112410787): ras-related C3 botulinum toxin substrate 2 [K07860]
RAC3 (112410198): ras-related C3 botulinum toxin substrate 3 [K07861]
LATS1 (112401570): serine\/threonine-protein kinase LATS1 [K08791; EC 2.7.11.1]
LATS2 (112405369): serine\/threonine-protein kinase LATS2 [K08791; EC 2.7.11.1]
CSNK1A1 (112395213): casein kinase I isoform X1 [K08957; EC 2.7.11.1]
TEAD4 (112391688): transcriptional enhancer factor TEF-3 [K09448]
TEAD1 (112407671): transcriptional enhancer factor TEF-1 isoform X1 [K09448]
112411262: LOW QUALITY PROTEIN: transcriptional enhancer factor TEF-4-like [K09448]
TEAD3 (112414044): LOW QUALITY PROTEIN: transcriptional enhancer factor TEF-5 [K09448]
TEAD2 (112415281): transcriptional enhancer factor TEF-4 isoform X1 [K09448]
JUP (112400182): junction plakoglobin [K10056]
MYO1B (112392127): unconventional myosin-Ib isoform X1 [K10356]
MYO1E (112393158): unconventional myosin-Ie [K10356]
MYO1C (112393904): unconventional myosin-Ic isoform X1 [K10356]
MYO1A (112394136): unconventional myosin-Ia [K10356]
MYO1D (112394215): unconventional myosin-Id [K10356]
MYO1H (112397304): unconventional myosin-Ih isoform X1 [K10356]
MYO1G (112398396): unconventional myosin-Ig [K10356]
MYO1F (112400134): unconventional myosin-If [K10356]
MYO7A (112402650): myosin VIIa [K10359]
FMN1 (112391213): formin 1 [K10367]
DSP (112395564): desmoplakin isoform X1 [K10381]
PKP1 (112402634): plakophilin 1 [K10387]
PKP2 (112401040): plakophilin 2 [K12642]
ERBIN (112404931): erbb2-interacting protein [K12796]
PPP1R1B (112399063): protein phosphatase 1 regulatory subunit 1B [K15494]
YWHAQ (112394793): 14-3-3 protein theta [K16197]
YWHAB (112400835): 14-3-3 protein beta/alpha [K16197]
YWHAZ (112407323): 14-3-3 protein zeta/delta [K16197]
112407567: 14-3-3 protein theta [K16197]
YWHAG (112399970): 14-3-3 protein gamma [K16198]
112403328: LOW QUALITY PROTEIN: 14-3-3 protein gamma-like [K16198]
YWHAH (112415138): 14-3-3 protein eta [K16198]
112404483: LOW QUALITY PROTEIN: protocadherin alpha-5-like [K16493]
112404376: LOW QUALITY PROTEIN: protocadherin beta-18-like [K16494]
PCDHB1 (112404457): LOW QUALITY PROTEIN: protocadherin beta-1 [K16494]
PCDHB6 (112404462): protocadherin beta-6 [K16494]
PCDHGC4 (112404341): protocadherin gamma subfamily C [K16497]
PCDH20 (112392575): protocadherin delta 1 [K16498]
PCDH9 (112401721): protocadherin delta 1 [K16498]
PCDH1 (112404449): protocadherin delta 1 [K16498]
112411606: protocadherin delta 1 [K16498]
PCDH7 (112415952): protocadherin delta 1 [K16498]
PCDH18 (112399712): protocadherin 12/17/18, delta 2 [K16499]
PCDH10 (112399768): protocadherin 12/17/18, delta 2 [K16499]
PCDH19 (112400679): protocadherin 12/17/18, delta 2 [K16499, K28837]
PCDH12 (112404447): protocadherin 12/17/18, delta 2 [K16499]
PCDH8 (112413511): protocadherin 12/17/18, delta 2 [K16499]
PCDH17 (112414654): protocadherin 12/17/18, delta 2 [K16499]
PCDH15 (112399607): protocadherin-15 [K16500]
FAT3 (112390364): protocadherin Fat 3 isoform X1 [K16506]
FAT2 (112402802): protocadherin Fat 2 [K16506]
FAT1 (112409684): protocadherin Fat 1 isoform X1 [K16506]
DCHS2 (112390723): protocadherin-16/23 [K16507]
DCHS1 (112407677): protocadherin-16/23 [K16507]
FAT4 (112399793): protocadherin Fat 4 [K16669]
WTIP (112392381): LIM domain-containing protein [K16682]
AJUBA (112397467): LIM domain-containing protein [K16682]
LIMD1 (112413341): LIM domain-containing protein [K16682]
NF2 (112415140): merlin [K16684]
WWC1 (112405127): protein KIBRA [K16685]
SAV1 (112392193): scaffold protein salvador [K16686]
YAP1 (112409969): transcriptional coactivator YAP1 [K16687]
WWTR1 (112415931): WW domain-containing transcription regulator protein 1 [K16820]
ACTR2 (112404849): actin-related protein 2 [K17260]
ROCK2 (112394771): rho-associated protein kinase 2 isoform X1 [K17388; EC 2.7.11.39]
ACTR3 (112392689): actin-related protein 3 [K18584]
ACTR3B (112395768): actin-related protein 3B isoform X1 [K18584]
SHOC2 (112406951): leucine-rich repeat protein SHOC2 [K19613]
ANKRD6 (112401229): ankyrin repeat domain-containing protein 6 [K21435]
USH1C (112390608): harmonin [K21877]
USH1G (112410405): Usher syndrome type-1G protein [K21878]
TMC1 (112395670): transmembrane channel-like protein [K21988]
TMC4 (112397908): transmembrane channel-like protein [K21988]
TMC3 (112398316): transmembrane channel-like protein [K21988]
TMC2 (112398549): transmembrane channel-like protein [K21988]
TMC7 (112399367): transmembrane channel-like protein [K21988]
TMC5 (112399452): transmembrane channel-like protein [K21988]
TMC8 (112410406): transmembrane channel-like protein [K21988]
TMC6 (112410408): transmembrane channel-like protein [K21988]
CDH26 (112402953): cadherin 26 [K22658]
LIMA1 (112394307): LIM domain and actin-binding protein 1 [K23026]
EVL (112408396): Ena/VASP-like protein [K23487]
CTNND2 (112414631): catenin delta-2 [K23491]
CIB2 (112405763): calcium and integrin-binding family member 2 isoform X1 [K23837]
LHFPL4 (112396776): LHFPL tetraspan subfamily member protein [K23893]
LHFPL1 (112402365): LHFPL tetraspan subfamily member protein [K23893]
LHFPL3 (112406233): LHFPL tetraspan subfamily member protein [K23893]
LHFPL6 (112406694): LHFPL tetraspan subfamily member protein [K23893]
LHFPL2 (112406728): LHFPL tetraspan subfamily member protein [K23893]
LHFPL5 (112414047): LHFPL tetraspan subfamily member protein [K23893]
TMIE (112403814): transmembrane inner ear expressed protein [K23907]
PKP3 (112402252): plakophilin 3 [K28841]

This pathway is Cadherin signaling - Neophocaena asiaeorientalis asiaeorientalis (Yangtze finless porpoise).
KEGG pathway nasi04519
